Methane metabolism - Candidatus Brocadia pituitae
KEGG pathway bpit00680
Organism: Candidatus Brocadia pituitae (Prokaryotes > Bacteria > Planctomycetota > Brocadia)
The steps and any description are KEGG's general ones. This genome's genes are matched to them by orthology.
Class: Metabolism > Energy metabolism

Methane is metabolized principally by methanotrophs and methanogens in the global carbon cycle. Methanotrophs consume methane as the only source of carbon, while methanogens produce methane as a metabolic byproduct. Methylotrophs, which are microorganisms that can obtain energy for growth by oxidizing one-carbon compounds, such as methanol and methane, are situated between methanotrophs and methanogens. Methanogens can obtain energy for growth by converting a limited number of substrates to methane under anaerobic conditions. Three types of methanogenic pathways are known: CO2 to methane, methanol to methane, and acetate to methane. Methanogens use 2-mercaptoethanesulfonate (CoM; coenzyme M) as the terminal methyl carrier in methanogenesis and have four enzymes for CoM biosynthesis. Coenzyme B-Coenzyme M heterodisulfide reductase (Hdr), requiring for the final reaction steps of methanogenic pathway, is divided into two types: cytoplasmic HdrABC in most methanogens and membrane-bound HdrED in Methanosarcina species. In methanotrophs and methyltrophs methane is oxidized to form formaldehyde, which is at the diverging point for further oxidation to CO2 for energy source and assimilation for biosynthesis. There are three pathways that convert formaldehyde to C2 or C3 compounds: serine pathway, ribulose monophosphate pathway, and xylulose monophosphate pathway. The first two pathways are found in prokaryotes and the third is found in yeast. As a special case of methylotrophs, various amines can be used as carbon sources in trimethylamine metabolism.

## Formaldehyde assimilation, ribulose monophosphate pathway (module M00345, complete in this genome)
1. D-Ribulose 5-phosphate + Formaldehyde <=> D-arabino-Hex-3-ulose 6-phosphate (R05338, EC 4.1.2.43). Catalysed by 3-hexulose-6-phosphate synthase / 6-phospho-3-hexuloisomerase: BPIT_02080.
2. D-arabino-Hex-3-ulose 6-phosphate <=> D-Fructose 6-phosphate (R05339, EC 5.3.1.27). Catalysed by 6-phospho-3-hexuloisomerase: BPIT_15350; 3-hexulose-6-phosphate synthase / 6-phospho-3-hexuloisomerase: BPIT_02080.
3. D-Fructose 6-phosphate => D-Fructose 1,6-bisphosphate. ATP + D-Fructose 6-phosphate <=> ADP + D-Fructose 1,6-bisphosphate (R00756, EC 2.7.1.11). Catalysed by ATP-dependent phosphofructokinase / diphosphate-dependent phosphofructokinase: BPIT_26740.
4. D-Fructose 1,6-bisphosphate <=> D-Glyceraldehyde 3-phosphate. D-Fructose 1,6-bisphosphate <=> Glycerone phosphate + D-Glyceraldehyde 3-phosphate (R01068, EC 4.1.2.13). Catalysed by fructose-bisphosphate aldolase, class II: BPIT_01060, BPIT_14910.

## Further reactions
Glycine => L-Serine. 5,10-Methylenetetrahydrofolate + Glycine + H2O <=> Tetrahydrofolate + L-Serine (R00945, EC 2.1.2.1). Catalysed by glycine hydroxymethyltransferase: BPIT_04470.
2-Phospho-D-glycerate <=> Phosphoenolpyruvate. 2-Phospho-D-glycerate <=> Phosphoenolpyruvate + H2O (R00658, EC 4.2.1.11). Catalysed by enolase 1/2/3: BPIT_09780.
Phosphoenolpyruvate => Oxaloacetate. Orthophosphate + Oxaloacetate <=> H2O + Phosphoenolpyruvate + CO2 (R00345, EC 4.1.1.31). Catalysed by phosphoenolpyruvate carboxylase: BPIT_18540.
Oxaloacetate => (S)-Malate. (S)-Malate + NAD+ <=> Oxaloacetate + NADH + H+ (R00342, EC 1.1.1.37). Catalysed by malate dehydrogenase: BPIT_26300.
Coenzyme M 7-mercaptoheptanoylthreonine-phosphate heterodisulfide => Coenzyme B + Coenzyme M. Coenzyme B + Coenzyme M + 2 Reduced ferredoxin + 2 CO2 + 2 H+ <=> Coenzyme M 7-mercaptoheptanoylthreonine-phosphate heterodisulfide + 2 Oxidized ferredoxin + 2 Formate (R11944, EC 1.8.98.6). Catalysed by formate dehydrogenase (coenzyme F420) alpha subunit: BPIT_11130.
Acetate <=> Acetyl phosphate. ATP + Acetate <=> ADP + Acetyl phosphate (R00315, EC 2.7.2.1). Catalysed by acetate kinase: BPIT_02880.
Acetate <=> Acetyl-CoA. ATP + Acetate + CoA <=> AMP + Diphosphate + Acetyl-CoA (R00235, EC 6.2.1.1). Catalysed by acetyl-CoA synthetase: BPIT_18730.
Acetyl-CoA => 5-Methyl-5,6,7,8-tetrahydromethanopterin. Acetyl-CoA + 5,6,7,8-Tetrahydromethanopterin <=> CoA + 5-Methyl-5,6,7,8-tetrahydromethanopterin + CO (R09096). Catalysed by acetyl-CoA decarbonylase/synthase, CODH/ACS complex subunit delta: BPIT_02190; acetyl-CoA decarbonylase/synthase, CODH/ACS complex subunit gamma: BPIT_02230.
(2R)-3-Sulfolactate => 3-Sulfopyruvate. (2R)-3-Sulfolactate + NAD+ <=> 3-Sulfopyruvate + NADH + H+ (R07136, EC 1.1.1.37). Catalysed by malate dehydrogenase: BPIT_26300.
D-Fructose 1,6-bisphosphate => D-Fructose 6-phosphate. D-Fructose 1,6-bisphosphate + H2O <=> D-Fructose 6-phosphate + Orthophosphate (R00762, EC 3.1.3.11). Catalysed by fructose-1,6-bisphosphatase I: BPIT_14920.
3-Phospho-D-glycerate => 3-Phosphonooxypyruvate. 3-Phospho-D-glycerate + NAD+ <=> 3-Phosphonooxypyruvate + NADH + H+ (R01513, EC 1.1.1.95). Catalysed by D-3-phosphoglycerate dehydrogenase / 2-oxoglutarate reductase: BPIT_00580.
CO2 <=> CO. CO + H2O + 2 Oxidized ferredoxin <=> CO2 + 2 Reduced ferredoxin + 2 H+ (R07157, EC 1.2.7.4). Catalysed by anaerobic carbon-monoxide dehydrogenase iron sulfur subunit: BPIT_31940; anaerobic carbon-monoxide dehydrogenase catalytic subunit: BPIT_02260.
CO => Acetyl-CoA. Acetyl-CoA + Tetrahydrosarcinapterin <=> CoA + 5-Methyl-H4SPT + CO (R10219). Catalysed by acetyl-CoA decarbonylase/synthase, CODH/ACS complex subunit delta: BPIT_02190; acetyl-CoA decarbonylase/synthase, CODH/ACS complex subunit gamma: BPIT_02230.
L-Serine => 5,10-Methylenetetrahydromethanopterin. L-Serine + 5,6,7,8-Tetrahydromethanopterin <=> 5,10-Methylenetetrahydromethanopterin + Glycine + H2O (R09099, EC 2.1.2.1). Catalysed by glycine hydroxymethyltransferase: BPIT_04470.
2-Phospho-D-glycerate <=> 3-Phospho-D-glycerate (R01518, EC 5.4.2.11, 5.4.2.12). Catalysed by 2,3-bisphosphoglycerate-dependent phosphoglycerate mutase: BPIT_04560; 2,3-bisphosphoglycerate-independent phosphoglycerate mutase: BPIT_32810.
CO2 => Formate. Formate + NADP+ <=> CO2 + NADPH + H+ (R00134, EC 1.17.1.10). Catalysed by formate dehydrogenase (NADP+) alpha subunit: BPIT_05580, BPIT_26950.
Formate => CO2. Formate + Coenzyme F420 <=> CO2 + Reduced coenzyme F420 (R10797, EC 1.17.98.3). Catalysed by formate dehydrogenase (coenzyme F420) alpha subunit: BPIT_11130.
Methylamine => Formaldehyde. Methylamine + H2O + 2 Amicyanin <=> Formaldehyde + Ammonia + 2 Reduced amicyanin + 2 H+ (R00606, EC 1.4.9.1). Catalysed by quinohemoprotein amine dehydrogenase: BPIT_26730.

## Modules complete in this genome
Formaldehyde assimilation, ribulose monophosphate pathway (M00345)
